Isopentenyl diphosphate biosynthesis via DXP pathway in Oceanisphaera avium

Class: Isoprenoid biosynthesis. Proteins placed by automatic annotation (unreviewed entries).

Sub-pathway: isopentenyl diphosphate from 1-deoxy-D-xylulose 5-phosphate
Step 1 of 6: 1-deoxy-D-xylulose-5-phosphate reductoisomerase (EC 1.1.1.267). Genes: dxr (CBP12_00640, A0A1Y0CU17)
  2-C-methyl-D-erythritol 4-phosphate + NADP(+) = 1-deoxy-D-xylulose 5-phosphate + NADPH + H(+) [RHEA:13717]
Step 2 of 6: 2-C-methyl-D-erythritol 4-phosphate cytidylyltransferase (EC 2.7.7.60). Genes: ispD (CBP12_12720, A0A1Y0CZZ0)
  2-C-methyl-D-erythritol 4-phosphate + CTP + H(+) = 4-CDP-2-C-methyl-D-erythritol + diphosphate [RHEA:13429]
Step 3 of 6: 4-(cytidine 5'-diphospho)-2-C-methyl-D-erythritol kinase (EC 2.7.1.148). Genes: ispE (CBP12_06235, A0A1Y0CWW2)
  4-CDP-2-C-methyl-D-erythritol + ATP = 4-CDP-2-C-methyl-D-erythritol 2-phosphate + ADP + H(+) [RHEA:18437]
Step 4 of 6: 2-C-methyl-D-erythritol 2,4-cyclodiphosphate synthase (EC 4.6.1.12). Genes: ispF (CBP12_12725, A0A1Y0D000)
  4-CDP-2-C-methyl-D-erythritol 2-phosphate = 2-C-methyl-D-erythritol 2,4-cyclic diphosphate + CMP [RHEA:23864]
Step 5 of 6: (E)-4-hydroxy-3-methylbut-2-enyl-diphosphate synthase (flavodoxin) (EC 1.17.7.3). Genes: ispG (CBP12_00160, A0A1Y0CV36)
  (2E)-4-hydroxy-3-methylbut-2-enyl diphosphate + oxidized [flavodoxin] + H2O + 2 H(+) = 2-C-methyl-D-erythritol 2,4-cyclic diphosphate + reduced [flavodoxin] [RHEA:43604]
Step 6 of 6: 4-hydroxy-3-methylbut-2-enyl diphosphate reductase (EC 1.17.7.4). Genes: ispH (CBP12_07800, A0A1Y0CXK3)
  isopentenyl diphosphate + 2 oxidized [2Fe-2S]-[ferredoxin] + H2O = (2E)-4-hydroxy-3-methylbut-2-enyl diphosphate + 2 reduced [2Fe-2S]-[ferredoxin] + 2 H(+) [RHEA:24488]
  dimethylallyl diphosphate + 2 oxidized [2Fe-2S]-[ferredoxin] + H2O = (2E)-4-hydroxy-3-methylbut-2-enyl diphosphate + 2 reduced [2Fe-2S]-[ferredoxin] + 2 H(+) [RHEA:24825]
